2-deoxy-D-ribose 1-phosphate degradation in Anaerolinea thermophila UNI-1

Class: Carbohydrate degradation. Proteins placed by automatic annotation (unreviewed entries).

Sub-pathway: D-glyceraldehyde 3-phosphate and acetaldehyde from 2-deoxy-alpha-D-ribose 1-phosphate
Step 2 of 2: deoxyribose-phosphate aldolase (EC 4.1.2.4). Genes: deoC (ANT_19240, E8N686)
  2-deoxy-D-ribose 5-phosphate = D-glyceraldehyde 3-phosphate + acetaldehyde [RHEA:12821]
